AMP biosynthesis via salvage pathway in Nocardia amikacinitolerans

Class: Purine metabolism. Proteins placed by automatic annotation (unreviewed entries).

Sub-pathway: AMP from ADP
Step 1 of 1: adenylate kinase (EC 2.7.4.3). Genes: adk (SAMN04244553_4886, A0A285LW94)
  AMP + ATP = 2 ADP [RHEA:12973]

Sub-pathway: AMP from adenine
Step 1 of 1: adenine phosphoribosyltransferase (EC 2.4.2.7). Genes: apt (SAMN04244553_6311, A0A285LXV5)
  AMP + diphosphate = 5-phospho-alpha-D-ribose 1-diphosphate + adenine [RHEA:16609]
